Multi-process regulation > calcium-dependent signalling > SnRK2-interacting calcium sensor activities > SCSsister-clade calcium sensor
Arabidopsis thaliana, MapMan bin assignment (PLAZA 5.0)

Identifier: 27.7.3.2
Parent bin: Multi-process regulation > calcium-dependent signalling > SnRK2-interacting calcium sensor activities

Genes assigned to this bin (1):
- AT5G28830 (calcium-binding EF hand family protein)
